CTP biosynthesis via de novo pathway in Chrysochromulina tobinii

Class: Pyrimidine metabolism. Proteins placed by automatic annotation (unreviewed entries).

Sub-pathway: CTP from UDP
Step 2 of 2: CTP synthase (glutamine hydrolyzing) (EC 6.3.4.2). Genes: Ctob_009460 (A0A0M0JLH2)
  UTP + L-glutamine + ATP + H2O = CTP + L-glutamate + ADP + phosphate + 2 H(+) [RHEA:26426]
